# Fatty acid biosynthesis - Streptomyces fodineus
KEGG pathway spun00061
Organism: Streptomyces fodineus (Prokaryotes > Bacteria > Actinomycetota > Streptomyces)
Projected from a reference pathway through KEGG orthologs, so not all of it need apply to this organism.
Class: Metabolism > Lipid metabolism

## Fatty acid biosynthesis, initiation (module M00082, partly present)
(1) Acetyl-CoA <=> Malonyl-CoA. ATP + Acetyl-CoA + HCO3- <=> ADP + Orthophosphate + Malonyl-CoA (R00742, EC 6.4.1.2). Catalysed by acetyl-CoA/propionyl-CoA/long-chain acyl-CoA carboxylase, biotin carboxylase, biotin carboxyl carrier protein: BFF78_16420.
(2) Malonyl-CoA => Malonyl-[acyl-carrier protein]. Malonyl-CoA + Acyl-carrier protein <=> CoA + Malonyl-[acyl-carrier protein] (R01626, EC 2.3.1.39). Catalysed by [acyl-carrier-protein] S-malonyltransferase: BFF78_03535, BFF78_09845, BFF78_19305, BFF78_29115.
(3) From the substrate of step 1: Acetyl-CoA => Acetyl-[acyl-carrier protein]. Reaction R01624. No gene is listed for this step.
(4) Acetyl-[acyl-carrier protein] + Malonyl-[acyl-carrier protein] => Acetoacetyl-[acp]. Acetyl-[acyl-carrier protein] + Malonyl-[acyl-carrier protein] <=> Acetoacetyl-[acp] + CO2 + Acyl-carrier protein (R04355, EC 2.3.1.179). Catalysed by 3-oxoacyl-[acyl-carrier-protein] synthase II: BFF78_09785, BFF78_09815, BFF78_29100.
* Alternative to steps 3-4: Acetyl-CoA + Malonyl-[acyl-carrier protein] => Acetoacetyl-[acp]. Acetyl-CoA + Malonyl-[acyl-carrier protein] <=> Acetoacetyl-[acp] + CoA + CO2 (R10707, EC 2.3.1.180). Catalysed by 3-oxoacyl-[acyl-carrier-protein] synthase III: BFF78_01585, BFF78_08600, BFF78_20585, BFF78_29110.

## Further reactions
* Acetoacetyl-[acp] <=> (3R)-3-Hydroxybutanoyl-[acyl-carrier protein]. (3R)-3-Hydroxybutanoyl-[acyl-carrier protein] + NADP+ <=> Acetoacetyl-[acp] + NADPH + H+ (R04533, EC 1.1.1.100). Catalysed by 3-oxoacyl-[acyl-carrier protein] reductase: BFF78_01540, BFF78_02555, BFF78_03100, BFF78_08350, BFF78_09765, BFF78_12435, BFF78_19400, BFF78_21865, BFF78_22050, BFF78_27115, BFF78_27255, BFF78_28790, BFF78_32175, BFF78_32325, BFF78_32975, BFF78_34935, BFF78_35290, BFF78_01845.
* (3R)-3-Hydroxybutanoyl-[acyl-carrier protein] <=> But-2-enoyl-[acyl-carrier protein]. (3R)-3-Hydroxybutanoyl-[acyl-carrier protein] <=> But-2-enoyl-[acyl-carrier protein] + H2O (R04428, EC 4.2.1.59). Catalysed by 3-hydroxyacyl-[acyl-carrier-protein] dehydratase: BFF78_09770, BFF78_09775.
* Butyryl-[acp] + Malonyl-[acyl-carrier protein] => 3-Oxohexanoyl-[acp]. Butyryl-[acp] + Malonyl-[acyl-carrier protein] <=> 3-Oxohexanoyl-[acp] + CO2 + Acyl-carrier protein (R04952, EC 2.3.1.179). Catalysed by 3-oxoacyl-[acyl-carrier-protein] synthase II: BFF78_09785, BFF78_09815, BFF78_29100.
* 3-Oxohexanoyl-[acp] <=> (3R)-3-Hydroxyhexanoyl-[acyl-carrier protein]. (3R)-3-Hydroxyhexanoyl-[acyl-carrier protein] + NADP+ <=> 3-Oxohexanoyl-[acp] + NADPH + H+ (R04953, EC 1.1.1.100). Catalysed by 3-oxoacyl-[acyl-carrier protein] reductase: BFF78_01540, BFF78_02555, BFF78_03100, BFF78_08350, BFF78_09765, BFF78_12435, BFF78_19400, BFF78_21865, BFF78_22050, BFF78_27115, BFF78_27255, BFF78_28790, BFF78_32175, BFF78_32325, BFF78_32975, BFF78_34935, BFF78_35290, BFF78_01845.
* (3R)-3-Hydroxyhexanoyl-[acyl-carrier protein] <=> trans-Hex-2-enoyl-[acp]. (3R)-3-Hydroxyhexanoyl-[acyl-carrier protein] <=> trans-Hex-2-enoyl-[acp] + H2O (R04954, EC 4.2.1.59). Catalysed by 3-hydroxyacyl-[acyl-carrier-protein] dehydratase: BFF78_09770, BFF78_09775.
* Hexanoyl-[acp] + Malonyl-[acyl-carrier protein] => 3-Oxooctanoyl-[acp]. Hexanoyl-[acp] + Malonyl-[acyl-carrier protein] <=> 3-Oxooctanoyl-[acp] + CO2 + Acyl-carrier protein (R04957, EC 2.3.1.179). Catalysed by 3-oxoacyl-[acyl-carrier-protein] synthase II: BFF78_09785, BFF78_09815, BFF78_29100.
* 3-Oxooctanoyl-[acp] <=> (3R)-3-Hydroxyoctanoyl-[acyl-carrier protein]. (3R)-3-Hydroxyoctanoyl-[acyl-carrier protein] + NADP+ <=> 3-Oxooctanoyl-[acp] + NADPH + H+ (R04536, EC 1.1.1.100). Catalysed by 3-oxoacyl-[acyl-carrier protein] reductase: BFF78_01540, BFF78_02555, BFF78_03100, BFF78_08350, BFF78_09765, BFF78_12435, BFF78_19400, BFF78_21865, BFF78_22050, BFF78_27115, BFF78_27255, BFF78_28790, BFF78_32175, BFF78_32325, BFF78_32975, BFF78_34935, BFF78_35290, BFF78_01845.
* (3R)-3-Hydroxyoctanoyl-[acyl-carrier protein] <=> trans-Oct-2-enoyl-[acp]. (3R)-3-Hydroxyoctanoyl-[acyl-carrier protein] <=> trans-Oct-2-enoyl-[acp] + H2O (R04537, EC 4.2.1.59). Catalysed by 3-hydroxyacyl-[acyl-carrier-protein] dehydratase: BFF78_09770, BFF78_09775.
* Octanoyl-[acp] + Malonyl-[acyl-carrier protein] => 3-Oxodecanoyl-[acp]. Octanoyl-[acp] + Malonyl-[acyl-carrier protein] <=> 3-Oxodecanoyl-[acp] + CO2 + Acyl-carrier protein (R04960, EC 2.3.1.179). Catalysed by 3-oxoacyl-[acyl-carrier-protein] synthase II: BFF78_09785, BFF78_09815, BFF78_29100.
* 3-Oxodecanoyl-[acp] <=> (3R)-3-Hydroxydecanoyl-[acyl-carrier protein]. (3R)-3-Hydroxydecanoyl-[acyl-carrier protein] + NADP+ <=> 3-Oxodecanoyl-[acp] + NADPH (R04534, EC 1.1.1.100). Catalysed by 3-oxoacyl-[acyl-carrier protein] reductase: BFF78_01540, BFF78_02555, BFF78_03100, BFF78_08350, BFF78_09765, BFF78_12435, BFF78_19400, BFF78_21865, BFF78_22050, BFF78_27115, BFF78_27255, BFF78_28790, BFF78_32175, BFF78_32325, BFF78_32975, BFF78_34935, BFF78_35290, BFF78_01845.
* (3R)-3-Hydroxydecanoyl-[acyl-carrier protein] <=> trans-Dec-2-enoyl-[acp]. (3R)-3-Hydroxydecanoyl-[acyl-carrier protein] <=> trans-Dec-2-enoyl-[acp] + H2O (R04535, EC 4.2.1.59). Catalysed by 3-hydroxyacyl-[acyl-carrier-protein] dehydratase: BFF78_09770, BFF78_09775.
* Decanoyl-[acp] + Malonyl-[acyl-carrier protein] => 3-Oxododecanoyl-[acp]. Decanoyl-[acp] + Malonyl-[acyl-carrier protein] <=> 3-Oxododecanoyl-[acp] + CO2 + Acyl-carrier protein (R04963, EC 2.3.1.179). Catalysed by 3-oxoacyl-[acyl-carrier-protein] synthase II: BFF78_09785, BFF78_09815, BFF78_29100.
* 3-Oxododecanoyl-[acp] <=> (3R)-3-Hydroxydodecanoyl-[acyl-carrier protein]. (3R)-3-Hydroxydodecanoyl-[acyl-carrier protein] + NADP+ <=> 3-Oxododecanoyl-[acp] + NADPH + H+ (R04964, EC 1.1.1.100). Catalysed by 3-oxoacyl-[acyl-carrier protein] reductase: BFF78_01540, BFF78_02555, BFF78_03100, BFF78_08350, BFF78_09765, BFF78_12435, BFF78_19400, BFF78_21865, BFF78_22050, BFF78_27115, BFF78_27255, BFF78_28790, BFF78_32175, BFF78_32325, BFF78_32975, BFF78_34935, BFF78_35290, BFF78_01845.
* (3R)-3-Hydroxydodecanoyl-[acyl-carrier protein] <=> trans-Dodec-2-enoyl-[acp]. (3R)-3-Hydroxydodecanoyl-[acyl-carrier protein] <=> trans-Dodec-2-enoyl-[acp] + H2O (R04965, EC 4.2.1.59). Catalysed by 3-hydroxyacyl-[acyl-carrier-protein] dehydratase: BFF78_09770, BFF78_09775.
* Dodecanoyl-[acyl-carrier protein] + Malonyl-[acyl-carrier protein] => 3-Oxotetradecanoyl-[acp]. Dodecanoyl-[acyl-carrier protein] + Malonyl-[acyl-carrier protein] <=> 3-Oxotetradecanoyl-[acp] + CO2 + Acyl-carrier protein (R04726, EC 2.3.1.179). Catalysed by 3-oxoacyl-[acyl-carrier-protein] synthase II: BFF78_09785, BFF78_09815, BFF78_29100.
* 3-Oxotetradecanoyl-[acp] <=> (3R)-3-Hydroxytetradecanoyl-[acyl-carrier protein]. (3R)-3-Hydroxytetradecanoyl-[acyl-carrier protein] + NADP+ <=> 3-Oxotetradecanoyl-[acp] + NADPH + H+ (R04566, EC 1.1.1.100). Catalysed by 3-oxoacyl-[acyl-carrier protein] reductase: BFF78_01540, BFF78_02555, BFF78_03100, BFF78_08350, BFF78_09765, BFF78_12435, BFF78_19400, BFF78_21865, BFF78_22050, BFF78_27115, BFF78_27255, BFF78_28790, BFF78_32175, BFF78_32325, BFF78_32975, BFF78_34935, BFF78_35290, BFF78_01845.
* (3R)-3-Hydroxytetradecanoyl-[acyl-carrier protein] <=> trans-Tetradec-2-enoyl-[acp]. (3R)-3-Hydroxytetradecanoyl-[acyl-carrier protein] <=> trans-Tetradec-2-enoyl-[acp] + H2O (R04568, EC 4.2.1.59). Catalysed by 3-hydroxyacyl-[acyl-carrier-protein] dehydratase: BFF78_09770, BFF78_09775.
* Tetradecanoyl-[acp] + Malonyl-[acyl-carrier protein] => 3-Oxohexadecanoyl-[acp]. Tetradecanoyl-[acp] + Malonyl-[acyl-carrier protein] <=> 3-Oxohexadecanoyl-[acp] + CO2 + Acyl-carrier protein (R04968, EC 2.3.1.179). Catalysed by 3-oxoacyl-[acyl-carrier-protein] synthase II: BFF78_09785, BFF78_09815, BFF78_29100.
* 3-Oxohexadecanoyl-[acp] <=> (3R)-3-Hydroxypalmitoyl-[acyl-carrier protein]. (3R)-3-Hydroxypalmitoyl-[acyl-carrier protein] + NADP+ <=> 3-Oxohexadecanoyl-[acp] + NADPH + H+ (R04543, EC 1.1.1.100). Catalysed by 3-oxoacyl-[acyl-carrier protein] reductase: BFF78_01540, BFF78_02555, BFF78_03100, BFF78_08350, BFF78_09765, BFF78_12435, BFF78_19400, BFF78_21865, BFF78_22050, BFF78_27115, BFF78_27255, BFF78_28790, BFF78_32175, BFF78_32325, BFF78_32975, BFF78_34935, BFF78_35290, BFF78_01845.
* (3R)-3-Hydroxypalmitoyl-[acyl-carrier protein] <=> trans-Hexadec-2-enoyl-[acp]. (3R)-3-Hydroxypalmitoyl-[acyl-carrier protein] <=> trans-Hexadec-2-enoyl-[acp] + H2O (R04544, EC 4.2.1.59). Catalysed by 3-hydroxyacyl-[acyl-carrier-protein] dehydratase: BFF78_09770, BFF78_09775.
* Hexadecanoic acid => Palmitoyl-CoA. ATP + Hexadecanoic acid + CoA <=> AMP + Palmitoyl-CoA + Diphosphate (R01280, EC 6.2.1.3). Catalysed by long-chain-fatty-acid---CoA ligase: BFF78_06100, BFF78_08650, BFF78_15695, BFF78_18330, BFF78_26965, BFF78_28170, BFF78_30510, BFF78_33015, BFF78_38620, BFF78_39435, BFF78_40225.
* Acyl-[acyl-carrier protein] + Malonyl-[acyl-carrier protein] => 3-Oxoacyl-[acyl-carrier protein]. Acyl-[acyl-carrier protein] + Malonyl-[acyl-carrier protein] <=> 3-Oxoacyl-[acyl-carrier protein] + CO2 + Acyl-carrier protein (R02768, EC 2.3.1.179). Catalysed by 3-oxoacyl-[acyl-carrier-protein] synthase II: BFF78_09785, BFF78_09815, BFF78_29100.
* 3-Oxoacyl-[acyl-carrier protein] <=> (3R)-3-Hydroxyacyl-[acyl-carrier protein]. (3R)-3-Hydroxyacyl-[acyl-carrier protein] + NADP+ <=> 3-Oxoacyl-[acyl-carrier protein] + NADPH + H+ (R02767, EC 1.1.1.100). Catalysed by 3-oxoacyl-[acyl-carrier protein] reductase: BFF78_01540, BFF78_02555, BFF78_03100, BFF78_08350, BFF78_09765, BFF78_12435, BFF78_19400, BFF78_21865, BFF78_22050, BFF78_27115, BFF78_27255, BFF78_28790, BFF78_32175, BFF78_32325, BFF78_32975, BFF78_34935, BFF78_35290, BFF78_01845.
* (3R)-3-Hydroxyacyl-[acyl-carrier protein] <=> trans-2,3-Dehydroacyl-[acyl-carrier protein]. (3R)-3-Hydroxyacyl-[acyl-carrier protein] <=> trans-2,3-Dehydroacyl-[acyl-carrier protein] + H2O (R10208, EC 4.2.1.59). Catalysed by 3-hydroxyacyl-[acyl-carrier-protein] dehydratase: BFF78_09770, BFF78_09775.
* Hexadecanoyl-[acp] + Malonyl-[acyl-carrier protein] => 3-Oxostearoyl-[acp]. Hexadecanoyl-[acp] + Malonyl-[acyl-carrier protein] <=> 3-Oxostearoyl-[acp] + Acyl-carrier protein + CO2 (R07762, EC 2.3.1.179). Catalysed by 3-oxoacyl-[acyl-carrier-protein] synthase II: BFF78_09785, BFF78_09815, BFF78_29100.
* 3-Oxostearoyl-[acp] <=> (3R)-3-Hydroxyoctadecanoyl-[acyl-carrier protein]. 3-Oxostearoyl-[acp] + NADPH + H+ <=> (3R)-3-Hydroxyoctadecanoyl-[acyl-carrier protein] + NADP+ (R07763, EC 1.1.1.100). Catalysed by 3-oxoacyl-[acyl-carrier protein] reductase: BFF78_01540, BFF78_02555, BFF78_03100, BFF78_08350, BFF78_09765, BFF78_12435, BFF78_19400, BFF78_21865, BFF78_22050, BFF78_27115, BFF78_27255, BFF78_28790, BFF78_32175, BFF78_32325, BFF78_32975, BFF78_34935, BFF78_35290, BFF78_01845.
* (3R)-3-Hydroxyoctadecanoyl-[acyl-carrier protein] <=> (2E)-Octadecenoyl-[acp]. (3R)-3-Hydroxyoctadecanoyl-[acyl-carrier protein] <=> (2E)-Octadecenoyl-[acp] + H2O (R07764, EC 2.3.1.-, 4.2.1.-). Catalysed by 3-hydroxyacyl-[acyl-carrier-protein] dehydratase: BFF78_09770, BFF78_09775.
* Octadecanoyl-[acyl-carrier protein] => Oleoyl-[acyl-carrier protein]. Octadecanoyl-[acyl-carrier protein] + 2 Reduced ferredoxin + Oxygen + 2 H+ <=> Oleoyl-[acyl-carrier protein] + 2 Oxidized ferredoxin + 2 H2O (R03370, EC 1.14.19.2). Catalysed by acyl-[acyl-carrier protein] desaturase: BFF78_06640.
* Hexadecanoyl-[acp] => Hexadecenoyl-[acyl-carrier protein]. Hexadecanoyl-[acp] + 2 Reduced ferredoxin + Oxygen + 2 H+ <=> Hexadecenoyl-[acyl-carrier protein] + 2 Oxidized ferredoxin + 2 H2O (R08161, EC 1.14.19.2). Catalysed by acyl-[acyl-carrier protein] desaturase: BFF78_06640.
* Long-chain fatty acid => Long-chain acyl-CoA. ATP + Long-chain fatty acid + CoA <=> AMP + Diphosphate + Long-chain acyl-CoA (R00390, EC 6.2.1.3). Catalysed by long-chain-fatty-acid---CoA ligase: BFF78_06100, BFF78_08650, BFF78_15695, BFF78_18330, BFF78_26965, BFF78_28170, BFF78_30510, BFF78_33015, BFF78_38620, BFF78_39435, BFF78_40225.

## Other genes on the map
* BFF78_09780: polyketide-8 synthase acyl carrier protein [K02078]
* BFF78_09830: polyketide-8 synthase acyl carrier protein [K02078]
* BFF78_29105: acyl carrier protein [K02078]

## Compounds on the reference map, across all species
Acetyl-CoA; Malonyl-CoA; Palmitoyl-CoA; Acyl-[acyl-carrier protein]; Acyl-carrier protein; Hexadecanoic acid; Malonate; Long-chain fatty acid; 3-Oxoacyl-[acyl-carrier protein]; trans-2,3-Dehydroacyl-[acyl-carrier protein]; (9Z)-Octadecenoic acid; Oleoyl-[acyl-carrier protein]; Malonyl-[acyl-carrier protein]; (3R)-3-Hydroxyacyl-[acyl-carrier protein]; Octadecanoic acid; Decanoic acid; Dodecanoic acid; Long-chain acyl-CoA; Acetyl-[acyl-carrier protein]; Octadecanoyl-[acyl-carrier protein]; cis-Dec-3-enoyl-[acp]; But-2-enoyl-[acyl-carrier protein]; (3R)-3-Hydroxybutanoyl-[acyl-carrier protein]; (3R)-3-Hydroxydecanoyl-[acyl-carrier protein]; (3R)-3-Hydroxyoctanoyl-[acyl-carrier protein]; (3R)-3-Hydroxypalmitoyl-[acyl-carrier protein]; (3R)-3-Hydroxytetradecanoyl-[acyl-carrier protein]; Dodecanoyl-[acyl-carrier protein]; Acetoacetyl-[acp]; Butyryl-[acp]; 3-Oxohexanoyl-[acp]; (3R)-3-Hydroxyhexanoyl-[acyl-carrier protein]; trans-Hex-2-enoyl-[acp]; Hexanoyl-[acp]; 3-Oxooctanoyl-[acp]; trans-Oct-2-enoyl-[acp]; Octanoyl-[acp]; 3-Oxodecanoyl-[acp]; trans-Dec-2-enoyl-[acp]; Decanoyl-[acp]; 3-Oxododecanoyl-[acp]; (3R)-3-Hydroxydodecanoyl-[acyl-carrier protein]; trans-Dodec-2-enoyl-[acp]; 3-Oxotetradecanoyl-[acp]; trans-Tetradec-2-enoyl-[acp]; Tetradecanoyl-[acp]; 3-Oxohexadecanoyl-[acp]; trans-Hexadec-2-enoyl-[acp]; Hexadecanoyl-[acp]; Octanoic acid; Tetradecanoic acid; (9Z)-Hexadecenoic acid; 3-Oxostearoyl-[acp]; (3R)-3-Hydroxyoctadecanoyl-[acyl-carrier protein]; (2E)-Octadecenoyl-[acp]; Hexadecenoyl-[acyl-carrier protein]; Long-chain acyl-[acyl-carrier protein]; n-7 Unsaturated acyl-[acyl-carrier protein]

## Modules complete in this genome
* beta-Oxidation, acyl-CoA synthesis (M00086)

## Related pathways
* Citrate cycle (TCA cycle); Fatty acid degradation; Mycolic acid biosynthesis; beta-Alanine metabolism; Glycerolipid metabolism; Glycerophospholipid metabolism; Pyruvate metabolism; Lipoic acid metabolism
